One subsystem of Path2Models BMID000000142314, a genome-scale metabolic model of Candidatus Methylomirabilis oxyfera: 13 reactions and 9 genes.
The model assigns no subsystems; reactions are grouped by the KEGG pathway of their KEGG reaction, so a group may be only a fragment of its pathway. Arrows are two-way because the pipeline did not curate directions.

reaction | equation | compartment | EC | gene rule | PMID
UDP-N-acetylmuramoyl-L-alanyl-D-glutamyl-meso-2,6-diaminoheptanedioate:D-alanyl-D-alanine ligase(ADP-forming) | H(+) + UDP-N-acetylmuramoyl-L-alanyl-D-glutamyl-6-carboxy-L-lysyl-D-alanyl-D-alanine + ADP + phosphate ⇌ UDP-N-acetylmuramoyl-L-alanyl-D-gamma-glutamyl-meso-2,6-diaminoheptanedioate(4-) + ATP + D-alanyl-D-alanine | intracellular | 6.3.2.10, 6.3.2.15 | DAMO_2302 | -
D-alanine:D-alanine ligase (ADP-forming) | H(+) + D-alanyl-D-alanine + ADP + phosphate ⇌ 2 D-alanine zwitterion + ATP | intracellular | 6.3.2.4 | DAMO_2301 | -
UDP-N-acetylmuramoyl-L-alanyl-D-glutamyl-L-lysine:alanyl-D-alanine ligase (ADP-forming) | H(+) + ADP + UDP-N-acetyl-alpha-D-muramoyl-L-alanyl-gamma-D-glutamyl-L-lysyl-D-alanyl-D-alanine + phosphate ⇌ ATP + D-alanyl-D-alanine + UDP-N-acetylmuramoyl-L-alanyl-D-gamma-glutamyl-L-lysine(3-) | intracellular | 6.3.2.10 | DAMO_2302 | -
UDP-N-acetylmuramoyl-L-alanyl-D-glutamate:(L)-meso-2,6-diaminoheptanedioate gamma-ligase (ADP-forming) | H(+) + UDP-N-acetylmuramoyl-L-alanyl-D-gamma-glutamyl-meso-2,6-diaminoheptanedioate(4-) + ADP + phosphate ⇌ ATP + meso-2,6-diaminopimelic acid dizwitterion + UDP-N-acetylmuramoyl-L-alanyl-D-glutamate(4-) | intracellular | 6.3.2.13 | DAMO_2304 | -
UDP-N-acetylmuramoyl-L-alanine:D-glutamate ligase(ADP-forming) | H(+) + ADP + phosphate + UDP-N-acetylmuramoyl-L-alanyl-D-glutamate(4-) ⇌ UDP-N-acetylmuramoyl-L-alaninate(3-) + ATP + D-glutamate | intracellular | 6.3.2.9 | DAMO_2299 | -
UDP-N-acetylmuramate:L-alanine ligase (ADP-forming) | H(+) + UDP-N-acetylmuramoyl-L-alaninate(3-) + ADP + phosphate ⇌ ATP + L-alanine zwitterion + UDP-N-acetyl-alpha-D-muramate | intracellular | 6.3.2.8 | DAMO_2296 | -
UDP-N-acetylmuramate:NADP+ oxidoreductase | H(+) + NADH(2-) + UDP-N-acetyl-3-O-(1-carboxylatovinyl)-alpha-D-glucosamine ⇌ UDP-N-acetyl-alpha-D-muramate + NAD(+) | intracellular | 1.1.1.158 | DAMO_2295 | -
UDP-N-acetylmuramate:NADP+ oxidoreductase | H(+) + UDP-N-acetyl-3-O-(1-carboxylatovinyl)-alpha-D-glucosamine + NADPH ⇌ NADP(+) + UDP-N-acetyl-alpha-D-muramate | intracellular | 1.1.1.158 | DAMO_2295 | -
UDP-N-acetyl-D-glucosamine:N-acetyl-alpha-D-muramyl(oyl-L-Ala-gamma-D-Glu-L-Lys-D-Ala-D-Ala)-diphosphoundecaprenol 4-beta-N-acetylglucosaminlytransferase | H(+) + undecaprenyldiphosphonato-N-acetyl-(N-acetylglucosaminyl)muramoyl-L-alanyl-gamma-D-glutamyl-L-lysyl-D-alanyl-D-alanine + UDP ⇌ undecaprenyldiphosphonato-N-acetylmuramoyl-L-alanyl-D-gamma-glutamyl-L-lysyl-D-alanyl-D-alanine + UDP-N-acetyl-alpha-D-glucosamine(2-) | intracellular | 2.4.1.227 | DAMO_2297 | -
UDPMurAc(oyl-L-Ala-D-gamma-Glu-L-Lys-D-Ala-D-Ala):undecaprenyl-phosphate phospho-N-acetylmuramoyl-pentapeptide-transferase | undecaprenyldiphosphonato-N-acetylmuramoyl-L-alanyl-D-gamma-glutamyl-L-lysyl-D-alanyl-D-alanine + UMP(2-) ⇌ UDP-N-acetyl-alpha-D-muramoyl-L-alanyl-gamma-D-glutamyl-L-lysyl-D-alanyl-D-alanine + ditrans,octacis-undecaprenyl phosphate | intracellular | 2.7.8.13 | DAMO_2300 | -
UDP-N-acetylmuramoyl-L-alanyl-gamma-D-glutamyl-meso-2,6-diaminopimeloyl-D-alanyl-D-alanine:undecaprenyl-phosphate phospho-N-acetylmuramoyl-pentapeptide-transferase | UDP-N-acetylmuramoyl-L-alanyl-D-glutamyl-6-carboxy-L-lysyl-D-alanyl-D-alanine + ditrans,octacis-undecaprenyl phosphate ⇌ N-acetylmuramoyl-L-alanyl-D-glutamyl-meso-2,6-diaminopimelyl-D-alanyl-D-alanine-diphosphoundecaprenol + UMP(2-) | intracellular | 2.7.8.13 | DAMO_2300 | -
UDP-N-acetyl-D-glucosamine:undecaprenyl-diphospho-N-acetylmuramoyl-L-alanyl-gamma-D-glutamyl-meso-2,6-diaminopimeloyl-D-alanyl-D-alanine 4-beta-N-acetylglucosaminlytransferase | H(+) + N-acetylmuramoyl-L-alanyl-D-glutamyl-meso-2,6-diaminopimelyl-D-alanyl-D-alanine-diphosphoundecaprenyl-N-acetylglucosamine + UDP ⇌ N-acetylmuramoyl-L-alanyl-D-glutamyl-meso-2,6-diaminopimelyl-D-alanyl-D-alanine-diphosphoundecaprenol + UDP-N-acetyl-alpha-D-glucosamine(2-) | intracellular | 2.4.1.227 | DAMO_2297 | -
Phosphoenolpyruvate:UDP-N-acetyl-D-glucosamine 1-carboxyvinyl-transferase | UDP-N-acetyl-alpha-D-glucosamine(2-) + phosphoenolpyruvate ⇌ UDP-N-acetyl-3-O-(1-carboxylatovinyl)-alpha-D-glucosamine + phosphate | intracellular | 2.5.1.7 | DAMO_2247 | -

Subsystem: Peptidoglycan biosynthesis